Organism: Chlamydomonas reinhardtii
Source: ChlamyCyc 9.0 (computationally predicted pathway/genome database)

Reactions in order:
1. L-glutamate + oxaloacetate <=> L-aspartate + 2-oxoglutarate (EC 2.6.1.1)
   enzyme: aspartate transaminase, encoded by Cre02.g097900, Cre06.g257950, Cre02.g147302, Cre06.g278249, Cre09.g387726; evidence: computational

Genes (5): Cre02.g097900, Cre06.g257950, Cre02.g147302, Cre06.g278249, Cre09.g387726

This is the pathway L-aspartate biosynthesis

Identifier: ASPARTATESYN-PWY
Synonyms: L-aspartate biosynthesis and degradation
Pathway class: L-aspartate Biosynthesis
Part of: superpathway of L-isoleucine biosynthesis I; superpathway of L-threonine biosynthesis
Evidence: computational

Summary:
Supporting evidence for this pathway in Chlamydomonas reinhardtii: This pathway is on the list of Common Viridiplantae Pathways (CVP) generated for the COMET project, which includes pathways that are thought to be present in all or most Viridiplantae species including algae. All UPP pathways are automatically imported into databases regardless of Pathologic predictions.

Summary from MetaCyc:

L-aspartate is synthesized from and degraded to oxaloacetate, an intermediate of the TCA cycle I (prokaryotic), by a reversible transamination reaction with L-glutamate (for the degradation of aspartate, see L-aspartate degradation I). This pathway is common in both prokaryotes and eukaryotes, and provides a link between amino acid and carbohydrate metabolism.

Oxaloacetate, which is consumed in this pathway, is replenished from the TCA cycle I (prokaryotic) and from the pyruvate carboxylase reaction in both bacteria and eukaryotes, and from phosphoenolpyruvate carboxylase in some bacteria.

In Escherichia coli the ASPAMINOTRANS-DIMER, encoded by the EG10096 gene, is the principal transaminase that catalyzes this reaction, although TYRB-DIMER, which is encoded by EG11040, also catalyzes it. Null mutations in EG10096 do not confer aspartate auxotrophy, while null mutations in both EG10096 and EG11040 do.

In addition to being a constituent of proteins, L-aspartate is also a precursor for the biosynthesis of many other compounds including L-lysine, L-threonine, L-methionine and NAD+ (see aspartate superpathway).

Approximately 27 % of Escherichia coli nitrogen flows through L-aspartate.
